felinine and 3-methyl-3-sulfanylbutan-1-ol biosynthesis

Organism: Zea mays HP301
Source: MaizeGDB_E2P2_HP301 E2P2 pathway table (computationally predicted pathway/genome database)

Reactions in order:
1. 3-(glutathion-S-yl)-(3-methyl)butanol + H2O => S-(3-methylbutan-3-yl)-L-cysteinylglycine + L-glutamate (EC 3.4.19.13; RXN-19732)
   enzyme: glutathione gamma-glutamate hydrolase, encoded by Zm00027ab081110, Zm00027ab340950
2. S-(3-methylbutan-3-yl)-L-cysteinylglycine + H2O => felinine + glycine (EC 3.4.13; RXN-19731)
   no enzyme is linked to this step in the database
3. felinine => 3-methyl-3-sulfanylbutan-1-ol + 2-aminoprop-2-enoate (RXN-19546)
   no enzyme is linked to this step in the database
4. 2-aminoprop-2-enoate => 2-iminopropanoate (RXN-15124; spontaneous)
5. 2-iminopropanoate + H2O => pyruvate + ammonium (EC 3.5.99.10; RXN-15127; spontaneous)
   enzyme: 2-iminobutanoate/2-iminopropanoate deaminase, encoded by Zm00027ab327510

Genes (3): Zm00027ab081110, Zm00027ab340950, Zm00027ab327510

Identifier: PWY-8001
Pathway class: Sulfur-Containing Secondary Compound Biosynthesis
Evidence in the reference record: computational

Summary (from the reference record of this pathway):
The domestic cat (Felis catus) performs scent marking by spraying urine onto a vertical surface. Cat urine contains a large amount of the unusual amino acid felinine, which is detectable only in small felids such as the domestic cat, the bobcat (Lynx rufus), and the lynx (Lynx lynx). Felinine is uncommon in other species, including the large felids [PMID 13093671, 8590373]. Felinine is formed from S-(3-methylbutan-3-yl)-L-cysteinylglycine by the action of cauxin, a carboxylesterase expressed only in the kidney that is secreted from the kidney-proximal straight tubular cells into the urine. Cauxin is excreted in a species-, sex-, and age-dependent manner, and its urine concentration is particularly high in male cats. The urine of normal male cats contains about 0.5–1.0 mg/ml of protein, of which cauxin comprises ~90% [PMID 17045831]. Felinine itself is odorless, but it decomposes into the volatile mercaptan 3-methyl-3-sulfanylbutan-1-ol, which has a strong characteristic sulfur odor (Miyazaki et al. 2006a). Several related compounds are also detected in cat urine, including 3-methyl-3-sulfanylbutyl formate and 3-methyl-3-(methylsulfanyl)butan-1-ol [PMID 13093671, 6380542, 17052611]. 3-methyl-3-sulfanylbutan-1-ol, which is also present in cat feces, is a major male sex recognition pheromone in cats [PMID 29637491]. 3-methyl-3-sulfanylbutan-1-ol has also been reported from several fruits. It is present in Sauvignon blanc wines and passion fruit juice [PMID 10898639]. A series of 3-methyl-2-sulfanylbutan-1-ol alkanoates, with various chain lengths, was reproted from peel extract of fruits of wild-growing Citrus trifoliata (hardy orange) [PMID 17488024].
